EMBL GEMs Ralstonia solanacearum GMI1000: Glycolysis
Organism: Ralstonia solanacearum GMI1000
3 reactions and 4 genes.
The model file names no subsystems; reactions are grouped by the subsystem or pathway that their identifiers have in BiGG, VMH, KEGG or MetaCyc, so a group may be only a fragment of its pathway.

1. Dehydrogluconokinase, EC 2.7.1.13
   ATP + 2 H+ + 2-Dehydro-D-gluconate -> ADP + 6-Phospho-2-dehydro-D-gluconate  (cytosol)
   Genes: WP_011004470.1

2. Phosphogluconate 2 dehydrogenase, EC 1.1.1.43
   NADPH + 6-Phospho-2-dehydro-D-gluconate <-> 6-Phospho-D-gluconate + 2 H+ + NADP+  (cytosol)
   Genes: WP_011004238.1

3. GADktpp, EC 1.1.99.3
   FAD [cytosol] + D-Gluconate [periplasm] <-> FADH2 [cytosol] + 2-Dehydro-D-gluconate [periplasm]
   Genes: WP_011000726.1 and WP_011004201.1